Sulfur metabolism in Pseudoatta argentina

Class: Energy metabolism. Proteins placed by automatic annotation (unreviewed entries).

Other members. Genes: G6Z78_0006713 (A0A836FHT2)
